L-phenylalanine biosynthesis II

Organism: Zea mays Ky21
Source: MaizeGDB_E2P2_Ky21 E2P2 pathway table (computationally predicted pathway/genome database)

Identifier: PWY-3462
Pathway class: L-phenylalanine Biosynthesis
Evidence in the reference record: computational

Summary (from the reference record of this pathway):
The three aromatic amino acids, tryptophan, tyrosine, and phenylalanine, derived from the common precursor chorismate, are not only constituents of proteins but also precursors of many secondary metabolites found in plants. There are two possible routes to synthesize phenylalanine from the intermediate prephenate: via arogenate by the activity of prephenate aminotransferase or via phenylpyruvate by the activity of prephenate dehydratase. The phenylpyruvate route has been confirmed in many microorganisms including E.coli and yeast. However, compiling evidence suggests that many plants employ the arogenate route. There is so far no evidence for the phenylpyruvate route in plants. Prephenate dehydratase has never been detected in any plants. Yet, the two alternative routes have been reported co-exist in many microorganisms. Arogenate is the branch-point and the immediate precursor for the synthesis of both tyrosine and phenylalanine. Arogenate dehydratase is the key enzyme channeling arogenate towards phenylalanine synthesis. Its activity is strongly feedback inhibited by phenylalanine.

Reaction steps:
1. chorismate => prephenate (EC 5.4.99.5; CHORISMATEMUT-RXN)
   enzyme: chorismate mutase, encoded by Zm00031ab157630, Zm00031ab186300, Zm00031ab243650, Zm00031ab385030, Zm00031ab399530
2. prephenate + L-glutamate <=> L-arogenate + 2-oxoglutarate (EC 2.6.1.79; PREPHENATE-TRANSAMINE-RXN)
   no enzyme is linked to this step in the database
3. H+ + L-arogenate => CO2 + H2O + L-phenylalanine (EC 4.2.1.91; CARBOXYCYCLOHEXADIENYL-DEHYDRATASE-RXN)
   enzyme: arogenate dehydratase, encoded by Zm00031ab087120, Zm00031ab100240, Zm00031ab335880, Zm00031ab336200, Zm00031ab406230, Zm00031ab421140, Zm00031ab439570

Genes (12): Zm00031ab157630, Zm00031ab186300, Zm00031ab243650, Zm00031ab385030, Zm00031ab399530, Zm00031ab087120, Zm00031ab100240, Zm00031ab335880, Zm00031ab336200, Zm00031ab406230, Zm00031ab421140, Zm00031ab439570
